Organism: Pseudodesulfovibrio piezophilus C1TLV30. Proteins placed by automatic annotation (unreviewed entries).

Sub-pathway: (R)-pantoate from 3-methyl-2-oxobutanoate
Step 1 of 2: 3-methyl-2-oxobutanoate hydroxymethyltransferase (EC 2.1.2.11). Genes: panB (BN4_12461, M1WKJ2)
  (6R)-5,10-methylene-5,6,7,8-tetrahydrofolate + 3-methyl-2-oxobutanoate + H2O = 2-dehydropantoate + (6S)-5,6,7,8-tetrahydrofolate [RHEA:11824]

Sub-pathway: beta-alanine from L-aspartate
Step 1 of 1: aspartate 1-decarboxylase (EC 4.1.1.11). Genes: panD (BN4_11429, M1WPY3)
  L-aspartate + H(+) = beta-alanine + CO2 [RHEA:19497]

Sub-pathway: (R)-pantothenate from (R)-pantoate and beta-alanine
Step 1 of 1: pantoate--beta-alanine ligase (AMP-forming) (EC 6.3.2.1). Genes: panC (BN4_11428, M1WVP9)
  (R)-pantoate + beta-alanine + ATP = (R)-pantothenate + AMP + diphosphate + H(+) [RHEA:10912]

Pathway: (R)-pantothenate biosynthesis (cofactor biosynthesis) in Pseudodesulfovibrio piezophilus C1TLV30.
